Pyrimidine metabolism in Thermosinus carboxydivorans Nor1
Subsystem of EMBL GEMs Thermosinus carboxydivorans Nor1, a genome-scale metabolic model of Thermosinus carboxydivorans Nor1. It holds 3 reactions and 3 genes.
The model file names no subsystems; reactions are grouped by the subsystem or pathway that their identifiers have in BiGG, VMH, KEGG or MetaCyc, so a group may be only a fragment of its pathway.

- DCMP + H+ + H2O <=> DUMP + Ammonium in the cytosol. DCMP deaminase (EC 3.5.4.12), encoded by WP_007289564.1.
- Cytosine + Alpha-D-Ribose 1-phosphate => Cytidine + Phosphate in the cytosol. Pyrimidine-nucleoside phosphorylase (cytosine) (EC 2.4.2.2), encoded by WP_007290405.1.
- ITP + Uridine => H+ + IDP + UMP in the cytosol. Uridine kinase (ITP:Uridine) (EC 2.7.1.48), encoded by WP_007289792.1.

Genes: WP_007289564.1, WP_007290405.1, WP_007289792.1